Phytohormone action > auxin > conjugation and degradation > indole-3-acetic acid carboxyl methyltransferase (MES17)
Acer truncatum, MapMan bin assignment (PLAZA 5.0)

Identifier: 11.2.3.2
Parent bin: Phytohormone action > auxin > conjugation and degradation

Genes assigned to this bin (1):
- Atru.chr12.189
